L-histidine degradation into L-glutamate in Empedobacter tilapiae

Class: Amino-acid degradation. Proteins placed by automatic annotation (unreviewed entries).

Sub-pathway: N-formimidoyl-L-glutamate from L-histidine
Step 1 of 3: histidine ammonia-lyase (EC 4.3.1.3). Genes: hutH (E4J94_05770, A0A4Z1BX07)
  L-histidine = trans-urocanate + NH4(+) [RHEA:21232]
Step 2 of 3: urocanate hydratase (EC 4.2.1.49). Genes: E4J94_05755 (A0A4Z1BWX4)
  4-imidazolone-5-propanoate = trans-urocanate + H2O [RHEA:13101]

Sub-pathway: L-glutamate from N-formimidoyl-L-glutamate (hydrolase route)
Step 1 of 1: formimidoylglutamase (EC 3.5.3.8). Genes: hutG (E4J94_01955, A0A4Z1BEB1)
  N-formimidoyl-L-glutamate + H2O = formamide + L-glutamate [RHEA:22492]
